# Ribosome - Vibrio chaetopteri
KEGG pathway vck03010
Organism: Vibrio chaetopteri (Prokaryotes > Bacteria > other Gammaproteobacteria > Vibrio)
The steps and any description are KEGG's general ones. This genome's genes are matched to them by orthology.
Class: Genetic Information Processing > Translation

## Genes
  PG915_00020: 16S ribosomal RNA [K01977]
  PG915_00040: 16S ribosomal RNA [K01977]
  PG915_00620: 16S ribosomal RNA [K01977]
  PG915_01030: 16S ribosomal RNA [K01977]
  PG915_01220: 16S ribosomal RNA [K01977]
  PG915_02570: 16S ribosomal RNA [K01977]
  PG915_02590: 16S ribosomal RNA [K01977]
  PG915_03585: 16S ribosomal RNA [K01977]
  PG915_14885: 16S ribosomal RNA [K01977]
  PG915_14900: 16S ribosomal RNA [K01977]
  PG915_00005: 23S ribosomal RNA [K01980]
  PG915_00030: 23S ribosomal RNA [K01980]
  PG915_00600: 23S ribosomal RNA [K01980]
  PG915_01055: 23S ribosomal RNA [K01980]
  PG915_01235: 23S ribosomal RNA [K01980]
  PG915_02580: 23S ribosomal RNA [K01980]
  PG915_02600: 23S ribosomal RNA [K01980]
  PG915_03600: 23S ribosomal RNA [K01980]
  PG915_14870: 23S ribosomal RNA [K01980]
  PG915_14895: 23S ribosomal RNA [K01980]
  rrf (PG915_00025): (GenBank) 5S ribosomal RNA [K01985]
  rrf (PG915_00595): (GenBank) 5S ribosomal RNA [K01985]
  rrf (PG915_01060): (GenBank) 5S ribosomal RNA [K01985]
  rrf (PG915_01240): (GenBank) 5S ribosomal RNA [K01985]
  rrf (PG915_02585): (GenBank) 5S ribosomal RNA [K01985]
  rrf (PG915_02605): (GenBank) 5S ribosomal RNA [K01985]
  rrf (PG915_03605): (GenBank) 5S ribosomal RNA [K01985]
  rrf (PG915_14865): (GenBank) 5S ribosomal RNA [K01985]
  rrf (PG915_14890): (GenBank) 5S ribosomal RNA [K01985]
  rrf (PG915_16110): (GenBank) 5S ribosomal RNA [K01985]
  rpsA (PG915_06095): (GenBank) 30S ribosomal protein S1 [K02945]
  rpsB (PG915_04250): (GenBank) 30S ribosomal protein S2 [K02967]
  rpsC (PG915_15340): (GenBank) 30S ribosomal protein S3 [K02982]
  rpsD (PG915_15250): (GenBank) 30S ribosomal protein S4 [K02986]
  rpsE (PG915_15285): (GenBank) 30S ribosomal protein S5 [K02988]
  rpsF (PG915_02465): (GenBank) 30S ribosomal protein S6 [K02990]
  rpsF (PG915_10655): (GenBank) 30S ribosomal protein S6 [K02990]
  rpsG (PG915_15400): (GenBank) 30S ribosomal protein S7 [K02992]
  rpsH (PG915_15300): (GenBank) 30S ribosomal protein S8 [K02994]
  rpsI (PG915_02950): (GenBank) 30S ribosomal protein S9 [K02996]
  rpsJ (PG915_15375): (GenBank) 30S ribosomal protein S10 [K02946]
  rpsK (PG915_15255): (GenBank) 30S ribosomal protein S11 [K02948]
  rpsL (PG915_15405): (GenBank) 30S ribosomal protein S12 [K02950]
  rpsM (PG915_15260): (GenBank) 30S ribosomal protein S13 [K02952]
  rpsN (PG915_15305): (GenBank) 30S ribosomal protein S14 [K02954]
  rpsO (PG915_13475): (GenBank) 30S ribosomal protein S15 [K02956]
  rpsP (PG915_02765): (GenBank) 30S ribosomal protein S16 [K02959]
  rpsQ (PG915_15325): (GenBank) 30S ribosomal protein S17 [K02961]
  rpsR (PG915_02470): (GenBank) 30S ribosomal protein S18 [K02963]
  rpsR (PG915_10660): (GenBank) 30S ribosomal protein S18 [K02963]
  rpsS (PG915_15350): (GenBank) 30S ribosomal protein S19 [K02965]
  rpsT (PG915_13595): (GenBank) 30S ribosomal protein S20 [K02968]
  rpsU (PG915_14180): (GenBank) 30S ribosomal protein S21 [K02970]
  rplA (PG915_01560): (GenBank) 50S ribosomal protein L1 [K02863]
  rplB (PG915_15355): (GenBank) 50S ribosomal protein L2 [K02886]
  rplC (PG915_15370): (GenBank) 50S ribosomal protein L3 [K02906]
  rplD (PG915_15365): (GenBank) 50S ribosomal protein L4 [K02926]
  rplE (PG915_15310): (GenBank) 50S ribosomal protein L5 [K02931]
  rplF (PG915_15295): (GenBank) 50S ribosomal protein L6 [K02933]
  rplI (PG915_02475): (GenBank) 50S ribosomal protein L9 [K02939]
  rplI (PG915_10665): (GenBank) 50S ribosomal protein L9 [K02939]
  rplJ (PG915_01565): (GenBank) 50S ribosomal protein L10 [K02864]
  rplK (PG915_01555): (GenBank) 50S ribosomal protein L11 [K02867]
  rplL (PG915_01570): (GenBank) 50S ribosomal protein L7/L12 [K02935]
  rplM (PG915_02945): (GenBank) 50S ribosomal protein L13 [K02871]
  rplN (PG915_15320): (GenBank) 50S ribosomal protein L14 [K02874]
  rplO (PG915_15275): (GenBank) 50S ribosomal protein L15 [K02876]
  rplP (PG915_15335): (GenBank) 50S ribosomal protein L16 [K02878]
  rplQ (PG915_15240): (GenBank) 50S ribosomal protein L17 [K02879]
  rplR (PG915_15290): (GenBank) 50S ribosomal protein L18 [K02881]
  rplS (PG915_02780): (GenBank) 50S ribosomal protein L19 [K02884]
  rplT (PG915_09590): (GenBank) 50S ribosomal protein L20 [K02887]
  rplU (PG915_13955): (GenBank) 50S ribosomal protein L21 [K02888]
  rplV (PG915_15345): (GenBank) 50S ribosomal protein L22 [K02890]
  rplW (PG915_15360): (GenBank) 50S ribosomal protein L23 [K02892]
  rplX (PG915_15315): (GenBank) 50S ribosomal protein L24 [K02895]
  rplY (PG915_07590): (GenBank) 50S ribosomal protein L25 [K02897]
  rpmA (PG915_13950): (GenBank) 50S ribosomal protein L27 [K02899]
  rpmB (PG915_15790): (GenBank) 50S ribosomal protein L28 [K02902]
  rpmC (PG915_15330): (GenBank) 50S ribosomal protein L29 [K02904]
  rpmD (PG915_15280): (GenBank) 50S ribosomal protein L30 [K02907]
  rpmE (PG915_02215): (GenBank) 50S ribosomal protein L31 [K02909]
  PG915_18355: type
  rpmF (PG915_11380): (GenBank) 50S ribosomal protein L32 [K02911]
  rpmG (PG915_15785): (GenBank) 50S ribosomal protein L33 [K02913]
  rpmH (PG915_00745): (GenBank) 50S ribosomal protein L34 [K02914]
  rpmI (PG915_09595): (GenBank) 50S ribosomal protein L35 [K02916]
  rpmJ (PG915_15265): (GenBank) 50S ribosomal protein L36 [K02919]
